Organism: Bacillus oleivorans. Proteins placed by automatic annotation (unreviewed entries).

Sub-pathway: XMP from IMP
Step 1 of 1: IMP dehydrogenase (EC 1.1.1.205). Genes: guaB (SAMN05877753_11617, A0A285D7F1)
  IMP + NAD(+) + H2O = XMP + NADH + H(+) [RHEA:11708]

Pathway: XMP biosynthesis via de novo pathway (purine metabolism) in Bacillus oleivorans.
